# Protein homeostasis > ubiquitin-proteasome system > ubiquitin-fold protein deconjugation > SUMO deconjugation > protease (FUG)

Organism: Brachypodium distachyon
Source: MapMan bin assignment (PLAZA 5.0)

Genes assigned to this bin (3):
- LOC100838522 (probable ubiquitin-like-specific protease 2B)
- LOC100838227 (probable ubiquitin-like-specific protease 2A)
- LOC112268940 (probable ubiquitin-like-specific protease 2A)

Identifier: 19.2.3.2.4
Parent bin: Protein homeostasis > ubiquitin-proteasome system > ubiquitin-fold protein deconjugation > SUMO deconjugation
